ammonium transport

Organism: Brassica oleracea var. capitata
Source: Boleracea_capitataCyc enzyme list, placed on PMN pathways by enzyme name (computationally predicted pathway/genome database)

Reactions in order:
1. ammonium [out] => ammonium [in]
   enzyme: ammonium transporter, encoded by Bol033447, Bol042434, Bol013934, Bol028673

Genes (4): Bol033447, Bol042434, Bol013934, Bol028673

Identifier: PWY-5986
Pathway class: Nitrogen Compound Metabolism; Transport
Evidence in the reference record: experimental
References: PMID 17026539

Summary (from the reference record of this pathway):
Ammonium transport is necessary to transport ammonium from the soil into the root plasma. They play a role in making available ammonium for several metabolic processes, like the conversion of glycine to serine in the photorespiratory nitrogen cycle, deamination of pheylalanine, and degradation of amino acids. The protonated form of ammonium is the one that is available from the soil. It is common in the cytosol, mitochondria, vacoules and in the phloem and xylem of plants. Physiological studies have shown that there are two types of ammonium transporters, HAT and LAT i.e high and low affinity transporters in plants [PMID 1261225]. The expression of these transporters in shoots and roots indicate that they could be involved in intracellular transport within the plant in addition to transporting ammonium from the soil across the root plasma membrane [PMID 14701935]. These are transmembrane proteins belonging to ammonium transporter/methylamine permease/rhesus (AMT/MEP/Rh) protein family, present in all organisms [PMID 17026539].
